Serotonin biosynthesis in Odobenus rosmarus divergens

Class: Aromatic compound metabolism. Proteins placed by automatic annotation (unreviewed entries).

Sub-pathway: serotonin from L-tryptophan
Step 1 of 2: tryptophan 5-monooxygenase (EC 1.14.16.4). Genes: TPH2 (A0A2U3WC69), TPH1 (A0A2U3WT29)
  (6R)-L-erythro-5,6,7,8-tetrahydrobiopterin + L-tryptophan + O2 = 5-hydroxy-L-tryptophan + (4aS,6R)-4a-hydroxy-L-erythro-5,6,7,8-tetrahydrobiopterin [RHEA:16709]
